Organism: Rufibacter hautae. Proteins placed by automatic annotation (unreviewed entries).

Sub-pathway: 2-dehydro-3-deoxy-D-gluconate from pectin
Step 1 of 5: pectinesterase (EC 3.1.1.11). Genes: FOA19_21920 (A0A5B6TD50), FOA19_21910 (A0A5B6TDL7)
  [(1->4)-alpha-D-galacturonosyl methyl ester](n) + n H2O = [(1->4)-alpha-D-galacturonosyl](n) + n methanol + n H(+) [RHEA:22380]
Step 4 of 5: 5-dehydro-4-deoxy-D-glucuronate isomerase (EC 5.3.1.17). Genes: kduI (FOA19_21880, A0A5B6TA03)
  5-dehydro-4-deoxy-D-glucuronate = 3-deoxy-D-glycero-2,5-hexodiulosonate [RHEA:23896]

Pathway: pectin degradation (glycan metabolism) in Rufibacter hautae.
